Organism: Armatimonas rosea. Proteins placed by automatic annotation (unreviewed entries).

Sub-pathway: sulfite from sulfate
Step 2 of 3: adenylyl-sulfate kinase (EC 2.7.1.25). Genes: cysC (HNQ39_002410, A0A7W9SR03)
  adenosine 5'-phosphosulfate + ATP = 3'-phosphoadenylyl sulfate + ADP + H(+) [RHEA:24152]

Pathway: hydrogen sulfide biosynthesis (sulfur metabolism) in Armatimonas rosea.
